Proline degradation in Planctomyces SH-PL14

Genome GCF_001610835.1 (Planctomycetota); 2 of 2 orthologous groups present.

- AdhE, Succinate-semialdehyde dehydrogenase (COG1012; EC 1.2.1.16): VT03_RS00685 (WP_075091196.1, 529 aa), VT03_RS02005 (WP_075091437.1, 478 aa), VT03_RS04140 (WP_075091820.1, 490 aa), VT03_RS07465 (WP_075092413.1, 493 aa), VT03_RS25630 (WP_075095636.1, 586 aa), VT03_RS29785 (WP_075096370.1, 500 aa), VT03_RS31965 (WP_075096758.1, 577 aa)
- PutA, Proline dehydrogenase (COG0506; EC 1.5.5.2): VT03_RS25550 (WP_231870521.1, 462 aa)
